# Peptidoglycan biosynthesis - Corynebacterium doosanense
KEGG pathway cdo00550
Organism: Corynebacterium doosanense (Prokaryotes > Bacteria > Actinomycetota > Corynebacterium)
Genes are placed on KEGG's reference pathway by orthology. The organism may not use every step.
Class: Metabolism > Glycan biosynthesis and metabolism

Reactions:
  UDP-N-acetyl-alpha-D-glucosamine => UDP-N-acetyl-3-(1-carboxyvinyl)-D-glucosamine. Phosphoenolpyruvate + UDP-N-acetyl-alpha-D-glucosamine <=> UDP-N-acetyl-3-(1-carboxyvinyl)-D-glucosamine + Orthophosphate (R00660, EC 2.5.1.7). Catalysed by UDP-N-acetylglucosamine 1-carboxyvinyltransferase: CDOO_11170.
  UDP-N-acetyl-3-(1-carboxyvinyl)-D-glucosamine => UDP-N-acetylmuramate. UDP-N-acetylmuramate + NAD+ <=> UDP-N-acetyl-3-(1-carboxyvinyl)-D-glucosamine + NADH + H+ (R03191, EC 1.3.1.98). Catalysed by UDP-N-acetylmuramate dehydrogenase: murB (CDOO_02270).
  UDP-N-acetylmuramate => UDP-N-acetylmuramoyl-L-alanine. ATP + UDP-N-acetylmuramate + L-Alanine <=> ADP + Orthophosphate + UDP-N-acetylmuramoyl-L-alanine (R03193, EC 6.3.2.8). Catalysed by UDP-N-acetylmuramate--alanine ligase: CDOO_09420.
  UDP-N-acetylmuramoyl-L-alanine => UDP-N-acetylmuramoyl-L-alanyl-D-glutamate. ATP + UDP-N-acetylmuramoyl-L-alanine + D-Glutamate <=> ADP + Orthophosphate + UDP-N-acetylmuramoyl-L-alanyl-D-glutamate (R02783, EC 6.3.2.9). Catalysed by UDP-N-acetylmuramoylalanine--D-glutamate ligase: murD (CDOO_09435).
  UDP-N-acetylmuramoyl-L-alanyl-gamma-D-glutamyl-L-lysine + D-Alanyl-D-alanine => UDPMurNAc(oyl-L-Ala-D-gamma-Glu-L-Lys-D-Ala-D-Ala). ATP + UDP-N-acetylmuramoyl-L-alanyl-gamma-D-glutamyl-L-lysine + D-Alanyl-D-alanine <=> ADP + Orthophosphate + UDPMurNAc(oyl-L-Ala-D-gamma-Glu-L-Lys-D-Ala-D-Ala) (R04573, EC 6.3.2.10). Catalysed by UDP-N-acetylmuramoyl-tripeptide--D-alanyl-D-alanine ligase: CDOO_09445.
  UDPMurNAc(oyl-L-Ala-D-gamma-Glu-L-Lys-D-Ala-D-Ala) + di-trans,poly-cis-Undecaprenyl phosphate => MurAc(oyl-L-Ala-D-gamma-Glu-L-Lys-D-Ala-D-Ala)-diphospho-undecaprenol. UDPMurNAc(oyl-L-Ala-D-gamma-Glu-L-Lys-D-Ala-D-Ala) + di-trans,poly-cis-Undecaprenyl phosphate <=> UMP + MurAc(oyl-L-Ala-D-gamma-Glu-L-Lys-D-Ala-D-Ala)-diphospho-undecaprenol (R05629, EC 2.7.8.13). Catalysed by phospho-N-acetylmuramoyl-pentapeptide-transferase: CDOO_09440.
  MurAc(oyl-L-Ala-D-gamma-Glu-L-Lys-D-Ala-D-Ala)-diphospho-undecaprenol => Undecaprenyl-diphospho-N-acetylmuramoyl-(N-acetylglucosamine)-L-alanyl-gamma-D-glutamyl-L-lysyl-D-alanyl-D-alanine. MurAc(oyl-L-Ala-D-gamma-Glu-L-Lys-D-Ala-D-Ala)-diphospho-undecaprenol + UDP-N-acetyl-alpha-D-glucosamine <=> Undecaprenyl-diphospho-N-acetylmuramoyl-(N-acetylglucosamine)-L-alanyl-gamma-D-glutamyl-L-lysyl-D-alanyl-D-alanine + UDP (R05662, EC 2.4.1.227). Catalysed by UDP-N-acetylglucosamine--N-acetylmuramyl-(pentapeptide) pyrophosphoryl-undecaprenol N-acetylglucosamine transferase: CDOO_09425.
  Undecaprenyl-diphospho-N-acetylmuramoyl-(N-acetylglucosamine)-L-alanyl-gamma-D-glutamyl-L-lysyl-D-alanyl-D-alanine => Undecaprenyl-diphospho-N-acetylmuramoyl-(N-acetylglucosamine)-L-alanyl-D-isoglutaminyl-L-lysyl-D-alanyl-D-alanine. ATP + Undecaprenyl-diphospho-N-acetylmuramoyl-(N-acetylglucosamine)-L-alanyl-gamma-D-glutamyl-L-lysyl-D-alanyl-D-alanine + Ammonia <=> ADP + Orthophosphate + Undecaprenyl-diphospho-N-acetylmuramoyl-(N-acetylglucosamine)-L-alanyl-D-isoglutaminyl-L-lysyl-D-alanyl-D-alanine (R05030, EC 6.3.5.13). Catalysed by lipid II isoglutaminyl synthase (glutamine-hydrolysing): CDOO_01495; lipid II isoglutaminyl synthase (glutamine-hydrolysing): CDOO_01500.
  UDP-N-acetylmuramoyl-L-alanyl-D-glutamate => UDP-N-acetylmuramoyl-L-alanyl-gamma-D-glutamyl-meso-2,6-diaminopimelate. ATP + UDP-N-acetylmuramoyl-L-alanyl-D-glutamate + meso-2,6-Diaminoheptanedioate <=> ADP + Orthophosphate + UDP-N-acetylmuramoyl-L-alanyl-gamma-D-glutamyl-meso-2,6-diaminopimelate (R02788, EC 6.3.2.13). Catalysed by UDP-N-acetylmuramoyl-L-alanyl-D-glutamate--2,6-diaminopimelate ligase: CDOO_09450.
  UDP-N-acetylmuramoyl-L-alanyl-gamma-D-glutamyl-meso-2,6-diaminopimelate + D-Alanyl-D-alanine => UDP-N-acetylmuramoyl-L-alanyl-D-glutamyl-6-carboxy-L-lysyl-D-alanyl-D-alanine. ATP + UDP-N-acetylmuramoyl-L-alanyl-gamma-D-glutamyl-meso-2,6-diaminopimelate + D-Alanyl-D-alanine <=> ADP + Orthophosphate + UDP-N-acetylmuramoyl-L-alanyl-D-glutamyl-6-carboxy-L-lysyl-D-alanyl-D-alanine (R04617, EC 6.3.2.10). Catalysed by UDP-N-acetylmuramoyl-tripeptide--D-alanyl-D-alanine ligase: CDOO_09445.
  UDP-N-acetylmuramoyl-L-alanyl-D-glutamyl-6-carboxy-L-lysyl-D-alanyl-D-alanine + di-trans,poly-cis-Undecaprenyl phosphate => Undecaprenyl-diphospho-N-acetylmuramoyl-L-alanyl-D-glutamyl-meso-2,6-diaminopimeloyl-D-alanyl-D-alanine. UDP-N-acetylmuramoyl-L-alanyl-D-glutamyl-6-carboxy-L-lysyl-D-alanyl-D-alanine + di-trans,poly-cis-Undecaprenyl phosphate <=> UMP + Undecaprenyl-diphospho-N-acetylmuramoyl-L-alanyl-D-glutamyl-meso-2,6-diaminopimeloyl-D-alanyl-D-alanine (R05630, EC 2.7.8.13). Catalysed by phospho-N-acetylmuramoyl-pentapeptide-transferase: CDOO_09440.
  Undecaprenyl-diphospho-N-acetylmuramoyl-L-alanyl-D-glutamyl-meso-2,6-diaminopimeloyl-D-alanyl-D-alanine => Undecaprenyl-diphospho-N-acetylmuramoyl-(N-acetylglucosamine)-L-alanyl-D-glutamyl-meso-2,6-diaminopimeloyl-D-alanyl-D-alanine. Undecaprenyl-diphospho-N-acetylmuramoyl-L-alanyl-D-glutamyl-meso-2,6-diaminopimeloyl-D-alanyl-D-alanine + UDP-N-acetyl-alpha-D-glucosamine <=> Undecaprenyl-diphospho-N-acetylmuramoyl-(N-acetylglucosamine)-L-alanyl-D-glutamyl-meso-2,6-diaminopimeloyl-D-alanyl-D-alanine + UDP (R05032, EC 2.4.1.227). Catalysed by UDP-N-acetylglucosamine--N-acetylmuramyl-(pentapeptide) pyrophosphoryl-undecaprenol N-acetylglucosamine transferase: CDOO_09425.
  UDP-N-acetyl-3-(1-carboxyvinyl)-D-glucosamine => UDP-N-acetylmuramate. UDP-N-acetylmuramate + NADP+ <=> UDP-N-acetyl-3-(1-carboxyvinyl)-D-glucosamine + NADPH + H+ (R03192, EC 1.3.1.98). Catalysed by UDP-N-acetylmuramate dehydrogenase: murB.
  D-Alanine <=> D-Alanyl-D-alanine. ATP + 2 D-Alanine <=> ADP + Orthophosphate + D-Alanyl-D-alanine (R01150, EC 6.3.2.4). Catalysed by D-alanine-D-alanine ligase: CDOO_06655.
  trans,trans-Farnesyl diphosphate => di-trans,poly-cis-Undecaprenyl diphosphate. trans,trans-Farnesyl diphosphate + 8 Isopentenyl diphosphate <=> di-trans,poly-cis-Undecaprenyl diphosphate + 8 Diphosphate (R06447, EC 2.5.1.31). Catalysed by undecaprenyl diphosphate synthase: CDOO_10110.
  di-trans,poly-cis-Undecaprenyl diphosphate => di-trans,poly-cis-Undecaprenyl phosphate. di-trans,poly-cis-Undecaprenyl diphosphate + H2O <=> di-trans,poly-cis-Undecaprenyl phosphate + Orthophosphate (R05627, EC 3.6.1.27). Catalysed by undecaprenyl-diphosphatase: CDOO_07390.

Other genes on the map:
  CDOO_00225: cell division protein FtsW [K03588; EC 2.4.99.28]
  CDOO_09455: cell division protein FtsI [K03587; EC 3.4.16.4]
  CDOO_00220: penicillin-binding protein [K05364]
  CDOO_03405: D-alanyl-D-alanine carboxypeptidase [K07258; EC 3.4.16.4]
  CDOO_11740: D-alanyl-D-alanine carboxypeptidase [K07259; EC 3.4.16.4, 3.4.21.-]
